Organism: Alkalitalea saponilacus. Proteins placed by automatic annotation (unreviewed entries).

Sub-pathway: lipid IV(A) from (3R)-3-hydroxytetradecanoyl-[acyl-carrier-protein] and UDP-N-acetyl-alpha-D-glucosamine
Step 2 of 6: UDP-3-O-acyl-N-acetylglucosamine deacetylase (EC 3.5.1.108); 3-hydroxyacyl-[acyl-carrier-protein] dehydratase (EC 4.2.1.59). Genes: fabZ (SAMN03080601_01700, A0A1T5FW07)
  a UDP-3-O-[(3R)-3-hydroxyacyl]-N-acetyl-alpha-D-glucosamine + H2O = a UDP-3-O-[(3R)-3-hydroxyacyl]-alpha-D-glucosamine + acetate [RHEA:67816]
  a (3R)-hydroxyacyl-[ACP] = a (2E)-enoyl-[ACP] + H2O [RHEA:13097]
Step 6 of 6: tetraacyldisaccharide 4'-kinase (EC 2.7.1.130). Genes: lpxK (SAMN03080601_02539, A0A1T5HNK9)
  a lipid A disaccharide + ATP = a lipid IVA + ADP + H(+) [RHEA:67840]

Pathway: lipid IV(A) biosynthesis (glycolipid biosynthesis) in Alkalitalea saponilacus.
